Pseudomonas nicosulfuronedens S14 (Dengtongchu/Genome-metabolic-model): Phosphonate and phosphinate metabolism
Organism: Pseudomonas nicosulfuronedens
4 reactions and 3 genes.
The model file names no subsystems; reactions are grouped by the subsystem or pathway that their identifiers have in BiGG, VMH, KEGG or MetaCyc, so a group may be only a fragment of its pathway.

- 2-Aminoethylphosphonate + Pyruvate <=> L-Alanine + Phosphonoacetaldehyde + H+ in the cytosol. 2 aminoethylphosphonate pyruvate transaminase, encoded by NODE_5_length_437881_cov_41_577754_278.
- NADH + O2 + Phosphonoacetaldehyde <=> H2O + NAD+ + Phosphonoacetate in the cytosol. Phosphonoaldehyde dehydrogenase   NADH, no gene assigned.
- H2O + Phosphonoacetate => Acetate + Phosphate in the cytosol. Phosphonoacetate hydrolase, encoded by NODE_2_length_738414_cov_42_341736_628.
- H2O + Phosphonoacetaldehyde => Acetaldehyde + Phosphate in the cytosol. Phosphonoacetaldehyde hydrolase, encoded by NODE_4_length_586607_cov_42_502454_469.

Genes: NODE_5_length_437881_cov_41_577754_278, NODE_4_length_586607_cov_42_502454_469, NODE_2_length_738414_cov_42_341736_628